A KEGG organism pathway
Organism: Shinella sumterensis (Prokaryotes > Bacteria > Alphaproteobacteria > Shinella)
Genes are placed on KEGG's reference pathway by orthology. The organism may not use every step.

## Reaction sequence 1
1) Phosphatidylethanolamine => Phosphatidyl-N-methylethanolamine. S-Adenosyl-L-methionine + Phosphatidylethanolamine <=> S-Adenosyl-L-homocysteine + Phosphatidyl-N-methylethanolamine (R02056, EC 2.1.1.17). Catalysed by phosphatidylethanolamine/phosphatidyl-N-methylethanolamine N-methyltransferase: Q9314_09510, Q9314_20230.
2) Phosphatidyl-N-methylethanolamine => Phosphatidyl-N-dimethylethanolamine. S-Adenosyl-L-methionine + Phosphatidyl-N-methylethanolamine <=> S-Adenosyl-L-homocysteine + Phosphatidyl-N-dimethylethanolamine (R03424, EC 2.1.1.71). Catalysed by phosphatidylethanolamine/phosphatidyl-N-methylethanolamine N-methyltransferase: Q9314_09510, Q9314_20230.
3) Phosphatidyl-N-dimethylethanolamine => Phosphatidylcholine. S-Adenosyl-L-methionine + Phosphatidyl-N-dimethylethanolamine <=> S-Adenosyl-L-homocysteine + Phosphatidylcholine (R01320, EC 2.1.1.71). Catalysed by phosphatidylethanolamine/phosphatidyl-N-methylethanolamine N-methyltransferase: Q9314_09510, Q9314_20230.

## Reaction sequence 2
1) Phosphatidate => CDP-diacylglycerol. CTP + Phosphatidate <=> Diphosphate + CDP-diacylglycerol (R01799, EC 2.7.7.41). Catalysed by phosphatidate cytidylyltransferase: Q9314_01875, Q9314_21910.
2) CDP-diacylglycerol => Phosphatidylserine. CDP-diacylglycerol + L-Serine <=> CMP + Phosphatidylserine (R01800, EC 2.7.8.8). Catalysed by CDP-diacylglycerol---serine O-phosphatidyltransferase: pssA (Q9314_04545).
3) Phosphatidylserine => Phosphatidylethanolamine. Phosphatidylserine <=> Phosphatidylethanolamine + CO2 (R02055, EC 4.1.1.65). Catalysed by phosphatidylserine decarboxylase: Q9314_04550.

## Further reactions
  1,2-Diacyl-sn-glycerol => Phosphatidate. ATP + 1,2-Diacyl-sn-glycerol <=> ADP + Phosphatidate (R02240, EC 2.7.1.107). Catalysed by diacylglycerol kinase (ATP): Q9314_18430.
  sn-Glycerol 3-phosphate <=> Glycerone phosphate. sn-Glycerol 3-phosphate + NAD+ <=> Glycerone phosphate + NADH + H+ (R00842, EC 1.1.1.94). Catalysed by glycerol-3-phosphate dehydrogenase (NAD(P)+): Q9314_12700.
  1-Acyl-sn-glycerol 3-phosphate => Phosphatidate. Phosphatidate + CoA <=> 1-Acyl-sn-glycerol 3-phosphate + Acyl-CoA (R02241, EC 2.3.1.51). Catalysed by 1-acyl-sn-glycerol-3-phosphate acyltransferase: Q9314_13200.
  Glycerone phosphate => sn-Glycerol 1-phosphate. sn-Glycerol 1-phosphate + NAD+ <=> Glycerone phosphate + NADH + H+ (R05679, EC 1.1.1.261). Catalysed by glycerol-1-phosphate dehydrogenase [NAD(P)+]: Q9314_22120.
  Glycerone phosphate => sn-Glycerol 1-phosphate. sn-Glycerol 1-phosphate + NADP+ <=> Glycerone phosphate + NADPH + H+ (R05680, EC 1.1.1.261). Catalysed by glycerol-1-phosphate dehydrogenase [NAD(P)+]: Q9314_22120.
  sn-Glycerol 3-phosphate <=> Glycerone phosphate. sn-Glycerol 3-phosphate + NADP+ <=> Glycerone phosphate + NADPH + H+ (R00844, EC 1.1.1.94). Catalysed by glycerol-3-phosphate dehydrogenase (NAD(P)+): Q9314_12700.
  sn-Glycerol 3-phosphate <=> Glycerone phosphate. sn-Glycerol 3-phosphate + FAD <=> Glycerone phosphate + FADH2 (R00848, EC 1.1.5.3). Catalysed by glycerol-3-phosphate dehydrogenase: glpD (Q9314_13530), Q9314_21800, glpD (Q9314_22130), Q9314_22175, Q9314_26815.
  sn-Glycerol 3-phosphate => 1-Acyl-sn-glycerol 3-phosphate. Acyl phosphate + sn-Glycerol 3-phosphate <=> 1-Acyl-sn-glycerol 3-phosphate + Orthophosphate (R12241, EC 2.3.1.275). Catalysed by acyl phosphate:glycerol-3-phosphate acyltransferase: plsY (Q9314_03505).
  CDP-diacylglycerol => Phosphatidylglycerophosphate. CDP-diacylglycerol + sn-Glycerol 3-phosphate <=> CMP + Phosphatidylglycerophosphate (R01801, EC 2.7.8.5). Catalysed by CDP-diacylglycerol---glycerol-3-phosphate 3-phosphatidyltransferase: pgsA (Q9314_04290).
  Phosphatidylglycerol => Cardiolipin. 2 Phosphatidylglycerol <=> Cardiolipin + Glycerol (R07390, EC 2.7.8.-). Catalysed by cardiolipin synthase A/B: Q9314_09630.
  CDP-diacylglycerol => Phosphatidylcholine. CDP-diacylglycerol + Choline <=> CMP + Phosphatidylcholine (R05794, EC 2.7.8.24). Catalysed by phosphatidylcholine synthase: pcs (Q9314_00900).

## Other genes on the map
  Q9314_14685: alpha/beta hydrolase [K01048; EC 3.1.1.5]

This pathway is Glycerophospholipid metabolism - Shinella sumterensis.
KEGG pathway ssum00564
Class: Metabolism > Lipid metabolism

## Modules complete in this genome
  Phosphatidylcholine (PC) biosynthesis, PE => PC (M00091)
  Phosphatidylethanolamine (PE) biosynthesis, PA => PS => PE (M00093)
